EMBL GEMs Paenibacillus alginolyticus DSM 5050 NBRC 15375: Pentose and glucuronate interconversions
Organism: Paenibacillus alginolyticus DSM 5050 NBRC 15375
4 reactions and 3 genes.
The model file names no subsystems; reactions are grouped by the subsystem or pathway that their identifiers have in BiGG, VMH, KEGG or MetaCyc, so a group may be only a fragment of its pathway.

- 2 H2O + Alpha-L-Arabinan (3 subunits) => 3 L-Arabinose in the extracellular space. Alpha-N-arabinofuranosidase, encoded by WP_029197285.1.
- H+ [extracellular space] + Ribitol [extracellular space] => H+ [cytosol] + Ribitol [cytosol]. Ribitol transport in via proton symporter, no gene assigned.
- NAD+ + Ribitol <=> H+ + NADH + D-Ribulose in the cytosol. Ribitol dehydrogenase (EC 1.1.1.56), encoded by WP_084160035.1.
- ATP + D-Ribulose => ADP + H+ + D-Ribulose 5-phosphate in the cytosol. RBK Dr (EC 2.7.1.16, 2.7.1.47), encoded by WP_029194169.1.